Protein translocation > nucleus > nucleocytoplasmic transport > nuclear pore complex (NPC) > inner ring > scaffold nucleoporin (NUP205)
Beta vulgaris, MapMan bin assignment (PLAZA 5.0)

Identifier: 23.5.1.1.2.1
Parent bin: Protein translocation > nucleus > nucleocytoplasmic transport > nuclear pore complex (NPC) > inner ring

Genes assigned to this bin (1):
- EL10Ac8g18652
